One subsystem of EMBL GEMs Meiothermus chliarophilus DSM 9957, a genome-scale metabolic model of Meiothermus chliarophilus DSM 9957: 3 reactions and 2 genes.
The model file names no subsystems; reactions are grouped by the subsystem or pathway that their identifiers have in BiGG, VMH, KEGG or MetaCyc, so a group may be only a fragment of its pathway.

reaction | equation | compartment | EC | gene rule | PMID
FMN reductase  NADPH dependent | FMN + H+ + NADPH → NADP+ + Flavin mononucleotide reduced | cytosol | - | WP_027891183.1 | -
NADH dehydrogenase  Menaquinone 7  no proton | H+ + NADH + Menaquinone 7 → NAD+ + Menaquinol 7 | cytosol | - | WP_051304399.1 | -
Nitrate reductase | 2 H+ [cytosol] + Nitrate [cytosol] + Menaquinol 7 [cytosol] → H2O [cytosol] + Nitrite [cytosol] + 2 H+ [extracellular space] + Menaquinone 7 [cytosol] | several | - | - | -

Subsystem: Membrane bioenergetics